MapMan bin: Cytoskeleton organisation > actin and tubulin folding > post-CCT Tubulin folding pathway > TFC tubulin folding cofactors > cofactor (TFC-A)
Species: Prasinoderma coloniale
Database: MapMan bin assignment (PLAZA 5.0)
Identifier: 20.3.3.1.1
Parent bin: Cytoskeleton organisation > actin and tubulin folding > post-CCT Tubulin folding pathway > TFC tubulin folding cofactors

Genes assigned to this bin (1):
- PRCOL_00002235
